CTP biosynthesis via de novo pathway in Metamycoplasma arthritidis 158L3-1

Class: Pyrimidine metabolism. Proteins placed by automatic annotation (unreviewed entries).

Sub-pathway: UDP from UMP (UMPK route)
Step 1 of 1: UMP kinase (EC 2.7.4.22). Genes: pyrH (MARTH_orf053, B3PLW2)
  UMP + ATP = UDP + ADP [RHEA:24400]

Sub-pathway: CTP from UDP
Step 2 of 2: CTP synthase (glutamine hydrolyzing) (EC 6.3.4.2). Genes: pyrG (MARTH_orf596, B3PMY7)
  UTP + L-glutamine + ATP + H2O = CTP + L-glutamate + ADP + phosphate + 2 H(+) [RHEA:26426]
